A KEGG organism pathway
Organism: Candidatus Riesia pediculischaeffi (Prokaryotes > Bacteria > Enterobacteria > Riesia)
Genes are placed on KEGG's reference pathway by orthology. The organism may not use every step.
Only part of this genome's gene assignments is listed here.

Genes
ruvC (AOQ87_01275): crossover junction endodeoxyribonuclease RuvC [K01159; EC 3.1.21.10]
AOQ87_00570: replicative DNA helicase [K02314; EC 5.6.2.3]
dnaE (AOQ87_01105): DNA polymerase III subunit alpha [K02337; EC 2.7.7.7]
AOQ87_00045: single-stranded DNA-binding protein [K03111]
recA (AOQ87_02360): recombination protein RecA [K03553]
AOQ87_02005: hypothetical protein [K03655; EC 5.6.2.4]

The pathway described above: Homologous recombination - Candidatus Riesia pediculischaeffi
KEGG pathway rped03440
Class: Genetic Information Processing > Replication and repair
